3-deoxy-D-manno-octulosonate biosynthesis in Flavihumibacter petaseus NBRC 106054

Class: Carbohydrate biosynthesis. Proteins placed by automatic annotation (unreviewed entries).

Sub-pathway: 3-deoxy-D-manno-octulosonate from D-ribulose 5-phosphate
Step 2 of 3: 3-deoxy-8-phosphooctulonate synthase (EC 2.5.1.55). Genes: kdsA (FPE01S_02_04130, A0A0E9N0J5)
  D-arabinose 5-phosphate + phosphoenolpyruvate + H2O = 3-deoxy-alpha-D-manno-2-octulosonate-8-phosphate + phosphate [RHEA:14053]
